(S)-3-hydroxy-3-methylglutaryl-CoA degradation in Jimgerdemannia flammicorona

Class: Metabolic intermediate metabolism. Proteins placed by automatic annotation (unreviewed entries).

Sub-pathway: acetoacetate from (S)-3-hydroxy-3-methylglutaryl-CoA
Step 1 of 1: hydroxymethylglutaryl-CoA lyase (EC 4.1.3.4). Genes: BC936DRAFT_140845 (A0A433A3B3), BC936DRAFT_148478 (A0A433D313), BC938DRAFT_472823 (A0A433Q5A4)
  (3S)-3-hydroxy-3-methylglutaryl-CoA = acetoacetate + acetyl-CoA [RHEA:24404]
